Pathway: Penicillin and cephalosporin biosynthesis - Fulvivirga lutea
KEGG pathway fuv00311
Organism: Fulvivirga lutea (Prokaryotes > Bacteria > Bacteroidota > Fulvivirga)
Projected from a reference pathway through KEGG orthologs, so not all of it need apply to this organism.
Class: Metabolism > Biosynthesis of other secondary metabolites

## Reactions
* Penicillin => 6-Aminopenicillanate. Penicillin + H2O <=> Carboxylate + 6-Aminopenicillanate (R02170, EC 3.5.1.11). Catalysed by penicillin G amidase: JR347_07410.
* Penicillin => Penicilloic acid. Penicillin + H2O <=> Penicilloic acid (R06363, EC 3.5.2.6). Catalysed by beta-lactamase class A: bla (JR347_06270).
